L-tyrosine biosynthesis in Mannheimia varigena USDA-ARS-USMARC-1296

Class: Amino-acid biosynthesis. Proteins placed by automatic annotation (unreviewed entries).

Other members. Genes: X808_5890 (W0Q9Y5)
